Organism: Glycine soja

Inferred computationally, by protein orthology, from the curated rice pathway; names of forms and residue numbers follow that pathway's proteins.

Steps in order:

Step 1. Arginine decarboxylase
Equation: L-Arg => CO2 + AGM
Location: cytosol
Catalysed by: Homologues of pyridoxal-dependent decarboxylase protein (LOC_OS06G04070.1), arginine decarboxylase activity (EC 4.1.1.19)
Where:
  L-Arg = L-argininium(1+)
  AGM = agmatinium(2+)
  Homologues of pyridoxal-dependent decarboxylase protein (LOC_OS06G04070.1) = any of LOC114408427, LOC114414448
Next: step 2

Step 2. Agmatine deiminase
Equation: AGM + H2O => NH3 + N-Carbamoylputrescine
Location: cytosol
Catalysed by: LOC114394071, agmatine deiminase activity (EC 3.5.3.12)
Next: step 3

Step 3. N-carbamoylputrescine amidase
Equation: N-Carbamoylputrescine + H2O => Putrescine + CO2 + NH3
Location: cytosol
Catalysed by: Homologues of N-carbamoylputrescine amidase (LOC_OS02G33080.1), N-carbamoylputrescine amidase activity (EC 3.5.1.53)
Where:
  Putrescine = 1,4-butanediammonium
  Homologues of N-carbamoylputrescine amidase (LOC_OS02G33080.1) = any of LOC114373898, LOC114421421, LOC114379080
Leads on, in another pathway, to: Spermidine synthase

Members (6): LOC114373898, LOC114379080, LOC114394071, LOC114408427, LOC114414448, LOC114421421

These steps make up the pathway: Putrescine biosynthesis II
Plant Reactome R-GSO-1119304; GO: obsolete putrescine biosynthetic process from arginine (GO:0033388)

Parent pathway: Amine and polyamine biosynthesis